miR-383 (seed GAUCAGA)
Macaca mulatta, TargetScanHuman 8.0

Members: mml-miR-383 AGAUCAGAAGGUGAUUGUGGCU

Method: default predictions from seed matches in 3' UTRs; a lower score predicts stronger repression; sites lie in this species' sequence aligned to the human 3' UTR, and genes are matched by the human symbol

Cumulative weighted context++ score -0.4 or lower (34):
PERP OTX2 COA5 RPL36A-HNRNPH2 RMND5A ROBO3 SLC2A5 CNIH1 IMPG1 MAL2 NCKAP1 RBBP9 SLC35A3 CLEC3A HHLA2 MLANA TBCK ALG11 PRDX3 PPIL6 RBMS1 TMEM182 ELMOD2 AC138655.1 CNOT4
BRCC3 STRN3 NXPH1 KLHDC10 IRF1 ADSS2 VPS52 PFKM TRIM44

Score from -0.4 to -0.2 (77):
ACO1 AGFG1 AGO1 AKIRIN1 ANKRD11 ANXA5 ARID2 ATOSB ATP2B3 BCL2 BLOC1S6 C16orf47 CASP2 CDV3 CIRBP CORO1C DHX36 DNAH10OS EIF4B EPAS1 EPM2A ERBB4 ERMP1 FGF7 FOS
FYTTD1 GAB1 GDNF GMNC HIPK2 HOOK1 HS6ST3 HTR2C IPO7 ITGB3BP KCNH6 KIRREL3 KPNB1 LDHA MAN2A1 MGA MMP24 MOSPD1 MPRIP MSL2 PAN3 PANK1 PATZ1 PCLAF PIGG
PPP1R10 PRR3 QKI RAB8A RAPGEF2 RBM3 RBM7 RORB RP11-770J1.4 RUVBL1 SEPSECS SHMT2 SLC22A5 SLC4A4 SMC2 SNX24 SOCS2 SORCS1 SYT2 TAOK3 TBC1D22B TMED9 TRIM27 TTN VEGFA
VPS35 ZBTB8B

Score weaker than -0.2, or not scored (128):
AC129492.6 ACVR1B ADRB3 AHSA2 ALG6 ANGEL1 AP2B1 AP5M1 APP ARHGEF12 BRD4 C10orf76 C1orf52 C20orf112 CALCRL CCNDBP1 CDH19 CDK19 CELF3 CHD2 CSRNP2 CTC-432M15.3 DNAJB1 DNAL1 DSEL
DTX4 DUSP1 DYNC1LI2 EBPL ELAVL2 EPN2 FAF1 FAM204A FECH FIGN FRAT1 FRYL FXYD5 FYRD1 GADD45G GLIS3 GPBP1 GRAP2 GRWD1 GSTCD GSTK1 HDAC9 HIF3A HNRNPDL HYCC1
IRS4 KCNB1 KCTD16 KIF5C KMO KPNA1 LLPH LOC695935 MAP7 MCTP2 MED17 NCOA2 NEUROD1 NFAT5 NPAT NUP153 NUP42 OSTF1 PAWR PAX6 PCDH17 PCNX PHF21A PIAS1 PLD5
POFUT3 PPFIA2 PPP1R9A PRORP PTGR3 PTPRE QTMAN RAPGEF6 RASL10B RBFOX2 RSF1 RUNDC1 RUNX1 SAMD4B SETD9 SIKE1 SLA SLC1A2 SLC38A1 SLITRK4 SMC1A SNX11 SOX11 SP7 SPATS2
SPPL2A SPRED3 SSBP3 ST8SIA4 STAU2 STK17A SUSD1 SVIP SYTL3 TAF1 TBC1D15 TMEM26 TMEM260 TNPO1 TRPS1 TTL TWNK TYW5 UBE2R2 UBE2T UBXN7 UGGT1 WDR7 WIPF2 XXYLT1
ZBTB10 ZKSCAN2 ZNF507
